Redox homeostasis > thiol-based redox regulation > thioredoxin reductase activities > ferredoxin-dependent thioredoxin reductase (FTR) complex > subunit alpha
Oryza sativa Japonica Group, MapMan bin assignment (MapMan store resource 541)

Identifier: 10.4.1.2.1
Parent bin: Redox homeostasis > thiol-based redox regulation > thioredoxin reductase activities > ferredoxin-dependent thioredoxin reductase (FTR) complex

Genes assigned to this bin (2):
- LOC4330096 (ferredoxin-thioredoxin reductase, variable chain)
- LOC4336471 (ferredoxin-thioredoxin reductase, variable chain)
